Glycine, serine, alanine, and threonine metabolism in Photobacterium leiognathi subsp mandapamensis svers11
Subsystem of AGORA2 Photobacterium leiognathi subsp mandapamensis svers11, a genome-scale metabolic model of Photobacterium leiognathi subsp mandapamensis svers11, version 2.01. It holds 23 reactions and 29 genes.
Reactions are grouped by the subsystem they have in other AGORA2 strains.

reaction | equation | compartment | EC | gene rule | PMID
ASPKi: aspartate kinase, irreversible | L-aspartate + ATP => 4-Phospho-L-aspartate + ADP | cytoplasm | - | Photobacterium_leiognathi_subsp_mandapamensis_svers11__.RAST.CDS.2054 or Photobacterium_leiognathi_subsp_mandapamensis_svers11__.RAST.CDS.2184 or Photobacterium_leiognathi_subsp_mandapamensis_svers11__.RAST.CDS.2531 or Photobacterium_leiognathi_subsp_mandapamensis_svers11__.RAST.CDS.1836 | -
ASAD: aspartate-semialdehyde dehydrogenase | L-Aspartate 4-semialdehyde + Nicotinamide adenine dinucleotide phosphate + hydrogenphosphate <=> 4-Phospho-L-aspartate + proton + Nicotinamide adenine dinucleotide phosphate - reduced | cytoplasm | 1.2.1.11 | Photobacterium_leiognathi_subsp_mandapamensis_svers11__.RAST.CDS.1578 or Photobacterium_leiognathi_subsp_mandapamensis_svers11__.RAST.CDS.1692 | -
CHOLD: choline dehydrogenase | Choline + Nicotinamide adenine dinucleotide => betaine aldehyde + proton + Nicotinamide adenine dinucleotide - reduced | cytoplasm | 1.1.1.-, 1.1.1.1 | Photobacterium_leiognathi_subsp_mandapamensis_svers11__.RAST.CDS.3275 | -
BETALDHx: betaine-aldehyde dehydrogenase | betaine aldehyde + Water + Nicotinamide adenine dinucleotide => glycine betaine + 2 proton + Nicotinamide adenine dinucleotide - reduced | cytoplasm | 1.2.1.8 | Photobacterium_leiognathi_subsp_mandapamensis_svers11__.RAST.CDS.3274 | -
BETALDHy: betaine-aldehyde dehydrogenase | betaine aldehyde + Water + Nicotinamide adenine dinucleotide phosphate => glycine betaine + 2 proton + Nicotinamide adenine dinucleotide phosphate - reduced | cytoplasm | 1.2.1.8 | Photobacterium_leiognathi_subsp_mandapamensis_svers11__.RAST.CDS.3274 | -
HSDx: homoserine dehydrogenase (NADH) | L-homoserine + Nicotinamide adenine dinucleotide <=> L-Aspartate 4-semialdehyde + proton + Nicotinamide adenine dinucleotide - reduced | cytoplasm | 1.1.1.3 | Photobacterium_leiognathi_subsp_mandapamensis_svers11__.RAST.CDS.2184 or Photobacterium_leiognathi_subsp_mandapamensis_svers11__.RAST.CDS.2531 | -
HSDy: homoserine dehydrogenase (NADPH) | L-homoserine + Nicotinamide adenine dinucleotide phosphate <=> L-Aspartate 4-semialdehyde + proton + Nicotinamide adenine dinucleotide phosphate - reduced | cytoplasm | 1.1.1.3 | Photobacterium_leiognathi_subsp_mandapamensis_svers11__.RAST.CDS.2184 or Photobacterium_leiognathi_subsp_mandapamensis_svers11__.RAST.CDS.2531 | -
HSK: homoserine kinase | ATP + L-homoserine => ADP + proton + O-phosphonato-L-homoserine(2-) | cytoplasm | 2.7.1.39 | Photobacterium_leiognathi_subsp_mandapamensis_svers11__.RAST.CDS.2530 | -
THRS: Threonine Synthase | Water + O-phosphonato-L-homoserine(2-) => hydrogenphosphate + L-threonine | cytoplasm | 4.2.3.1 | Photobacterium_leiognathi_subsp_mandapamensis_svers11__.RAST.CDS.2529 | -
THRAi: Threonine aldolase | L-threonine => Acetaldehyde + Glycine | cytoplasm | - | Photobacterium_leiognathi_subsp_mandapamensis_svers11__.RAST.CDS.3571 | -
GCCa: glycine-cleavage complex | Glycine + proton + Lipoylprotein => S-Aminomethyldihydrolipoylprotein + Carbon dioxide | cytoplasm | 1.4.4.2 | Photobacterium_leiognathi_subsp_mandapamensis_svers11__.RAST.CDS.3207 | -
GCCb: glycine cleavage complex | S-Aminomethyldihydrolipoylprotein + 5,6,7,8-Tetrahydrofolate => Dihydrolipolprotein + 5,10-Methylenetetrahydrofolate + Ammonium | cytoplasm | 2.1.2.10 | (Photobacterium_leiognathi_subsp_mandapamensis_svers11__.RAST.CDS.3208 or Photobacterium_leiognathi_subsp_mandapamensis_svers11__.RAST.CDS.2008) and Photobacterium_leiognathi_subsp_mandapamensis_svers11__.RAST.CDS.3210 | -
GCCc: glycine-cleavage complex | Dihydrolipolprotein + Nicotinamide adenine dinucleotide => proton + Lipoylprotein + Nicotinamide adenine dinucleotide - reduced | cytoplasm | 1.8.1.4 | Photobacterium_leiognathi_subsp_mandapamensis_svers11__.RAST.CDS.1949 or Photobacterium_leiognathi_subsp_mandapamensis_svers11__.RAST.CDS.2177 or ((Photobacterium_leiognathi_subsp_mandapamensis_svers11__.RAST.CDS.2008 or Photobacterium_leiognathi_subsp_mandapamensis_svers11__.RAST.CDS.3208) and Photobacterium_leiognathi_subsp_mandapamensis_svers11__.RAST.CDS.3207) or unknown genes and (Photobacterium_leiognathi_subsp_mandapamensis_svers11__.RAST.CDS.3208 or Photobacterium_leiognathi_subsp_mandapamensis_svers11__.RAST.CDS.2008)) | -
GHMT2r: Glycine Hydroxymethyltransferase, Reversible | L-serine + 5,6,7,8-Tetrahydrofolate <=> Glycine + Water + 5,10-Methylenetetrahydrofolate | cytoplasm | 2.1.2.1 | Photobacterium_leiognathi_subsp_mandapamensis_svers11__.RAST.CDS.318 | -
GLYAT: glycine C-acetyltransferase | Acetyl-CoA + Glycine <=> L-2-amino-3-oxobutanoic acid + Coenzyme A | cytoplasm | 2.3.1.29 | Photobacterium_leiognathi_subsp_mandapamensis_svers11__.RAST.CDS.931 | -
THRD: L-threonine dehydrogenase | Nicotinamide adenine dinucleotide + L-threonine => L-2-amino-3-oxobutanoic acid + proton + Nicotinamide adenine dinucleotide - reduced | cytoplasm | 1.1.1.103 | Photobacterium_leiognathi_subsp_mandapamensis_svers11__.RAST.CDS.932 | -
THRD_L: L-Threonine Deaminase | L-threonine => 2-Oxobutanoate + Ammonium | cytoplasm | 4.3.1.19 | Photobacterium_leiognathi_subsp_mandapamensis_svers11__.RAST.CDS.2811 or Photobacterium_leiognathi_subsp_mandapamensis_svers11__.RAST.CDS.2394 | -
PGCDr: 3-Phospho-D-glycerateNAD+ 2-oxidoreductase | 3-Phospho-D-glycerate + Nicotinamide adenine dinucleotide <=> 3-phosphonatooxypyruvate(3-) + proton + Nicotinamide adenine dinucleotide - reduced | cytoplasm | 1.1.1.95 | Photobacterium_leiognathi_subsp_mandapamensis_svers11__.RAST.CDS.4027 or Photobacterium_leiognathi_subsp_mandapamensis_svers11__.RAST.CDS.2001 | -
PSERT: Phosphoserine Transaminase | 3-phosphonatooxypyruvate(3-) + L-glutamate => 2-Oxoglutarate + O-Phospho-L-serine | cytoplasm | 2.6.1.52 | Photobacterium_leiognathi_subsp_mandapamensis_svers11__.RAST.CDS.689 | -
PSP_L: Phosphoserine Phosphatase (L-Serine) | Water + O-Phospho-L-serine => hydrogenphosphate + L-serine | cytoplasm | 3.1.3.3 | Photobacterium_leiognathi_subsp_mandapamensis_svers11__.RAST.CDS.3197 or Photobacterium_leiognathi_subsp_mandapamensis_svers11__.RAST.CDS.2446 | -
SPTc: serine-pyruvate aminotransferase | Pyruvate + L-serine <=> L-alanine + 3-hydroxypyruvate | cytoplasm | 2.6.1.51 | Photobacterium_leiognathi_subsp_mandapamensis_svers11__.RAST.CDS.1837 and Photobacterium_leiognathi_subsp_mandapamensis_svers11__.RAST.CDS.1837 | -
GLYD: glycerate dehydrogenase | proton + 3-hydroxypyruvate + Nicotinamide adenine dinucleotide - reduced <=> D-glycerate + Nicotinamide adenine dinucleotide | cytoplasm | 1.1.1.29 | Photobacterium_leiognathi_subsp_mandapamensis_svers11__.RAST.CDS.3945 | -
GLYDy: Glycerate dehydrogenase (NADP) | proton + 3-hydroxypyruvate + Nicotinamide adenine dinucleotide phosphate - reduced <=> D-glycerate + Nicotinamide adenine dinucleotide phosphate | cytoplasm | 1.1.1.79, 1.1.1.81 | Photobacterium_leiognathi_subsp_mandapamensis_svers11__.RAST.CDS.3945 | -